Cellular respiration > tricarboxylic acid cycle > succinate dehydrogenase complex > assembly > assembly factor (SDHAF4)
Lotus japonicus, MapMan bin assignment (PLAZA 5.0)

Identifier: 2.3.6.2.2
Parent bin: Cellular respiration > tricarboxylic acid cycle > succinate dehydrogenase complex > assembly

Genes assigned to this bin (1):
- Lj1g0012737
